Organism: Pseudoluteimonas lycopersici. Proteins placed by automatic annotation (unreviewed entries).

Sub-pathway: pyridoxal 5'-phosphate from pyridoxine 5'-phosphate
Step 1 of 1: pyridoxal 5'-phosphate synthase (EC 1.4.3.5). Genes: pdxH (FNZ56_06410, A0A516V4S3)
  pyridoxine 5'-phosphate + O2 = pyridoxal 5'-phosphate + H2O2 [RHEA:15149]
  pyridoxamine 5'-phosphate + O2 + H2O = pyridoxal 5'-phosphate + H2O2 + NH4(+) [RHEA:15817]

Pathway: pyridoxal 5'-phosphate salvage (cofactor metabolism) in Pseudoluteimonas lycopersici.
